Lipid metabolism > fatty acid biosynthesis > mitochondrial fatty acid synthase (mtFAS) system
Eucalyptus grandis, MapMan bin assignment (PLAZA 5.0)

Identifier: 5.1.5
Parent bin: Lipid metabolism > fatty acid biosynthesis
Child terms with annotated genes: Lipid metabolism > fatty acid biosynthesis > mitochondrial fatty acid synthase (mtFAS) system > acyl carrier protein (mtACP) (4); Lipid metabolism > fatty acid biosynthesis > mitochondrial fatty acid synthase (mtFAS) system > phosphopantetheinyl transferase (mtPPT) (1); Lipid metabolism > fatty acid biosynthesis > mitochondrial fatty acid synthase (mtFAS) system > malonyl-CoA synthetase (mtMCS) (1); Lipid metabolism > fatty acid biosynthesis > mitochondrial fatty acid synthase (mtFAS) system > malonyl-CoA:ACP transacylase (MCAT) (1); Lipid metabolism > fatty acid biosynthesis > mitochondrial fatty acid synthase (mtFAS) system > ketoacyl-ACP synthase (mtKAS) (1); Lipid metabolism > fatty acid biosynthesis > mitochondrial fatty acid synthase (mtFAS) system > hydroxyacyl-ACP dehydratase (mtHD) (1); Lipid metabolism > fatty acid biosynthesis > mitochondrial fatty acid synthase (mtFAS) system > enoyl-ACP reductase (mtER) (2)

Lipid metabolism > fatty acid biosynthesis > mitochondrial fatty acid synthase (mtFAS) system > acyl carrier protein (mtACP) (4):
LOC104427204, LOC104445587, Eucgr.F02836, LOC104444504

Lipid metabolism > fatty acid biosynthesis > mitochondrial fatty acid synthase (mtFAS) system > phosphopantetheinyl transferase (mtPPT) (1):
LOC104447728

Lipid metabolism > fatty acid biosynthesis > mitochondrial fatty acid synthase (mtFAS) system > malonyl-CoA synthetase (mtMCS) (1):
- LOC104423091 (malonate--CoA ligase)

Lipid metabolism > fatty acid biosynthesis > mitochondrial fatty acid synthase (mtFAS) system > malonyl-CoA:ACP transacylase (MCAT) (1):
LOC104422349

Lipid metabolism > fatty acid biosynthesis > mitochondrial fatty acid synthase (mtFAS) system > ketoacyl-ACP synthase (mtKAS) (1):
LOC104424701

Lipid metabolism > fatty acid biosynthesis > mitochondrial fatty acid synthase (mtFAS) system > hydroxyacyl-ACP dehydratase (mtHD) (1):
- LOC104435370 ((R)-specific enoyl-CoA hydratase)

Lipid metabolism > fatty acid biosynthesis > mitochondrial fatty acid synthase (mtFAS) system > enoyl-ACP reductase (mtER) (2):
- LOC104432824 (enoyl-[acyl-carrier-protein] reductase, mitochondrial)
- LOC104435354 (enoyl-[acyl-carrier-protein] reductase, mitochondrial)
